Organism: Triticum timopheevii subsp. timopheevii

Inferred computationally, by protein orthology, from the curated rice pathway; names of forms and residue numbers follow that pathway's proteins.

Steps, following the curated links (steps without a link are placed after those that make their inputs):

1. Formation of GINS complex
Homologues of PSF1 + Homologues of PSF2 + Homologues of PSF3 + Homologues of SLD5 -> GINS complex
Takes place in: nucleoplasm
Where:
  Homologues of PSF1 = any of Tritim_EIv0.3_0064530, Tritim_EIv0.3_0148240
  Homologues of PSF2 = any of Tritim_EIv0.3_0171960, Tritim_EIv0.3_0085680
  Homologues of PSF3 = any of Tritim_EIv0.3_0630150, Tritim_EIv0.3_0077980, Tritim_EIv0.3_0527600, Tritim_EIv0.3_0162440
  Homologues of SLD5 = any of Tritim_EIv0.3_0542200, Tritim_EIv0.3_0645490
  GINS complex = complex of Homologues of PSF1, Homologues of PSF2, Homologues of PSF3, Homologues of SLD5
Followed by: step 2

2. Recruitment of multiple proteins at replication fork
Homologues of CDC45 + GINS complex + MCM2-7 + Replication Fork -> Unwinding complex at replication fork
Takes place in: nucleoplasm
Where:
  Homologues of CDC45 = any of Tritim_EIv0.3_1071280, Tritim_EIv0.3_0848040, Tritim_EIv0.3_0949490, Tritim_EIv0.3_0710420
  MCM2-7 = complex of Homologues of MCM2, Homologues of MCM3, Homologues of MCM4, Homologues of MCM5, Homologues of MCM6, Homologues of MCM7
  Homologues of MCM2 = any of Tritim_EIv0.3_0061520, Tritim_EIv0.3_0144520
  Homologues of MCM3 = any of Tritim_EIv0.3_0068030, Tritim_EIv0.3_0152230
  Homologues of MCM4 = any of Tritim_EIv0.3_0501720, Tritim_EIv0.3_0602750
  Homologues of MCM5 = any of Tritim_EIv0.3_1240890, Tritim_EIv0.3_1350810
  Homologues of MCM6 = any of Tritim_EIv0.3_0029930, Tritim_EIv0.3_0116450
  Homologues of MCM7 = any of Tritim_EIv0.3_0934160, Tritim_EIv0.3_1057540
  Unwinding complex at replication fork = complex of Replication Fork, Homologues of CDC45, GINS complex, MCM2-7

3. Synthesis of 6-10 nucelotide RNA primer at origin
DNA polymerase alpha:primase:POLE:origin complex + NTP -> POLE + RNA primer:origin duplex:DNA polymerase alpha:primase complex
Takes place in: nucleoplasm
Enzyme or catalyst: DNA polymerase alpha:primase:POLE:origin complex, DNA-directed RNA polymerase activity (EC 2.7.7.6)
Where:
  DNA polymerase alpha:primase:POLE:origin complex = complex of Homologues of POLA1, Homologues of POLA2, Homologues of POLA3, Ghost homologue of POLA4, Homologues of POLE1, Tritim_EIv0.3_0119790, Ghost homologue of POLE2, Homologues of POLE2, origin of replication
  Homologues of POLA1 = any of Tritim_EIv0.3_0640280, Tritim_EIv0.3_0537820, Tritim_EIv0.3_0537830, Tritim_EIv0.3_0640300
  Homologues of POLA2 = any of Tritim_EIv0.3_1607640, Tritim_EIv0.3_1468980
  Homologues of POLA3 = any of Tritim_EIv0.3_0385670, Tritim_EIv0.3_0253210
  Homologues of POLE1 = any of Tritim_EIv0.3_0032070, Tritim_EIv0.3_0119790
  Homologues of POLE2 = any of Tritim_EIv0.3_0478380, Tritim_EIv0.3_0583010
  NTP = any of ATP, CTP, GTP, UTP
  POLE = complex of POLE1, Homologues of POLE2
  POLE1 = any of Homologues of POLE1, Tritim_EIv0.3_0119790
  RNA primer:origin duplex:DNA polymerase alpha:primase complex = complex of RNA primer, origin of replication, DNA polymerase alpha:primase
  DNA polymerase alpha:primase = complex of Homologues of POLA1, Homologues of POLA2, Homologues of POLA3, Ghost homologue of POLA4
Follows, from another pathway: Binding of DNA polymerase alpha:primase at origin
Followed by: step 4

4. Synthesis of 20 nucelotide primer at origin
RNA primer:origin duplex:DNA polymerase alpha:primase complex + dATP + dCTP + dGTP + dTTP -> RNA primer:origin duplex:DNA primer
Takes place in: nucleoplasm
Enzyme or catalyst: DNA polymerase alpha:primase, DNA-directed DNA polymerase activity (EC 2.7.7.7)
Where:
  RNA primer:origin duplex:DNA primer = complex of DNA primer, RNA primer:origin duplex:DNA polymerase alpha:primase complex
Leads on, in another pathway, to: Binding of RFC

5. MCM2-7 mediated fork unwinding
Replication Fork -> Unwound Replication Fork
Takes place in: nucleoplasm
Enzyme or catalyst: MCM2-7, helicase activity
Follows, from another pathway: Loading of MCM2-7
Leads on, in another pathway, to: Leading strand synthesis; Lagging strand synthesis

Members (38): Tritim_EIv0.3_0029930, Tritim_EIv0.3_0032070, Tritim_EIv0.3_0061520, Tritim_EIv0.3_0064530, Tritim_EIv0.3_0068030, Tritim_EIv0.3_0077980, Tritim_EIv0.3_0085680, Tritim_EIv0.3_0116450, Tritim_EIv0.3_0119790, Tritim_EIv0.3_0144520, Tritim_EIv0.3_0148240, Tritim_EIv0.3_0152230, Tritim_EIv0.3_0162440, Tritim_EIv0.3_0171960, Tritim_EIv0.3_0253210, Tritim_EIv0.3_0385670, Tritim_EIv0.3_0478380, Tritim_EIv0.3_0501720, Tritim_EIv0.3_0527600, Tritim_EIv0.3_0537820, Tritim_EIv0.3_0537830, Tritim_EIv0.3_0542200, Tritim_EIv0.3_0583010, Tritim_EIv0.3_0602750, Tritim_EIv0.3_0630150, Tritim_EIv0.3_0640280, Tritim_EIv0.3_0640300, Tritim_EIv0.3_0645490, Tritim_EIv0.3_0710420, Tritim_EIv0.3_0848040, Tritim_EIv0.3_0934160, Tritim_EIv0.3_0949490, Tritim_EIv0.3_1057540, Tritim_EIv0.3_1071280, Tritim_EIv0.3_1240890, Tritim_EIv0.3_1350810, Tritim_EIv0.3_1468980, Tritim_EIv0.3_1607640

Pathway: DNA replication Initiation
Plant Reactome R-TTI-9675824; GO: DNA replication initiation (GO:0006270)

Part of: Synthesis of DNA